Organism: Tarenaya hassleriana
Source: MapMan bin assignment (PLAZA 5.0)

Genes assigned to this bin (2):
- THA.LOC104817657
- THA.LOC104817878

MapMan bin: Cytoskeleton organisation > microtubular network > microtubule dynamics > microtubule growth pause state regulator (SPR2)
Identifier: 20.1.5.3
Parent bin: Cytoskeleton organisation > microtubular network > microtubule dynamics
